EMBL GEMs Streptomyces autolyticus CGMCC0516: Inorganic Ion Transport and Metabolism
Organism: Streptomyces autolyticus CGMCC0516
33 reactions and 26 genes.
The model file names no subsystems; reactions are grouped by the subsystem or pathway that their identifiers have in BiGG, VMH, KEGG or MetaCyc, so a group may be only a fragment of its pathway.

- Arsenate + 2 Reduced glutathione => Arsenite + Oxidized glutathione + H2O in the cytosol. Arsenate reductase (EC 1.20.4.1), encoded by WP_069860581.1.
- H+ [cytosol] + 2 Chloride [periplasm] => 2 Chloride [cytosol] + H+ [periplasm]. Chloride transport out via proton antiport (2:1) (periplasm), no gene assigned.
- ATP [cytosol] + Co2+ [cytosol] + H2O [cytosol] => ADP [cytosol] + H+ [cytosol] + Phosphate [cytosol] + Co2+ [periplasm]. Cobalt (Co+2) ABC transporter (periplasm), encoded by WP_079256477.1.
- Co2+ [cytosol] + H+ [periplasm] => H+ [cytosol] + Co2+ [periplasm]. Cobalt (Co+2) transport out via proton antiport (periplasm), encoded by WP_069872407.1.
- 4 Cu+ + 4 H+ + O2 => 4 Cu2+ + 2 H2O in the periplasm. Cuprous Oxidase (Cu+1) (EC 1.16.3), encoded by WP_079260219.1.
- Enterochelin + UDPglucose => H+ + UDP + Enterobactin monoglycosylated in the cytosol. Glycosyl transferase, encoded by WP_079255790.1 or WP_079258087.1 or WP_079259262.1 or WP_079259965.1.
- UDPglucose + Enterobactin monoglycosylated => H+ + UDP + Salmochelin-S4 in the cytosol. Glycosyl transferase, encoded by WP_079255790.1 or WP_079258087.1 or WP_079259262.1 or WP_079259965.1.
- Reduced FMN + Isethionic acid + O2 => FMN + Glycolaldehyde + H+ + H2O + Sulfite in the cytosol. FMNH2-dependent monooxygenase (EC 1.14.14.5), encoded by WP_079259544.1.
- Reduced FMN + Methanesulfonate + O2 => Formaldehyde + FMN + H+ + H2O + Sulfite in the cytosol. FMNH2-dependent monooxygenase (methanesulfonate) (EC 1.14.14.5), encoded by WP_079259544.1.
- Ethanesulfonate + Reduced FMN + O2 => Acetaldehyde + FMN + H+ + H2O + Sulfite in the cytosol. FMNH2-dependent monooxygenase (ethanesulfonate), encoded by WP_079259544.1.
- Butanesulfonate + Reduced FMN + O2 => Butanal + FMN + H+ + H2O + Sulfite in the cytosol. FMNH2-dependent monooxygenase (butanesulfonate) (EC 1.14.14.5), encoded by WP_079259544.1.
- Reduced FMN + O2 + Sulfoacetate => FMN + Glyoxylate + H+ + H2O + Sulfite in the cytosol. FMNH2-dependent monooxygenase (sulfoacetate), encoded by WP_079259544.1.
- ATP [cytosol] + H2O [cytosol] + Fe2+ [periplasm] => ADP [cytosol] + Fe2+ [cytosol] + H+ [cytosol] + Phosphate [cytosol]. Iron (II) transport via ABC system (periplasm), encoded by WP_069867876.1 or WP_079256856.1.
- Fe2+ [periplasm] + H+ [periplasm] => Fe2+ [cytosol] + H+ [cytosol]. Iron (II) transport in via proton symport (periplasm), encoded by WP_079255814.1.
- Enterochelin [periplasm] + H+ [periplasm] => H+ [cytosol] + Enterochelin [extracellular space]. Enterochelin transport (secretion periplasm), no gene assigned.
- 4 Fe2+ + 4 H+ + O2 => 4 Fe3+ + 2 H2O in the periplasm. Ferroxidase (EC 1.16.3.1), encoded by WP_079260219.1.
- ATP [cytosol] + H2O [cytosol] + Magnesium [periplasm] => ADP [cytosol] + H+ [cytosol] + Magnesium [cytosol] + Phosphate [cytosol]. Magnesium (Mg+2) ABC transporter (ubtake, periplasm) (EC 3.6.3.2), encoded by WP_069869691.1 or WP_079260823.1 or WP_087684175.1.
- Mn2+ [cytosol] + H+ [periplasm] => H+ [cytosol] + Mn2+ [periplasm]. Manganese (Mn+2) transport out via proton antiport (periplasm), encoded by WP_069872407.1.
- Sodium [cytosol] + 2 H+ [periplasm] => 2 H+ [cytosol] + Sodium [periplasm]. Sodium proton antiporter (H:NA is 2) (periplasm), encoded by WP_079258156.1.
- Sodium [cytosol] + H+ [periplasm] => H+ [cytosol] + Sodium [periplasm]. Sodium transport out via proton antiport (cytoplasm to periplasm), encoded by WP_069864832.1 or WP_069867701.1 or WP_069869229.1 or WP_079255972.1.
- Ammonium [periplasm] <=> Ammonium [cytosol]. Ammonia reversible transport (periplasm), spontaneous (no gene).
- O2 [periplasm] <=> O2 [cytosol]. O2 transport via diffusion (periplasm), spontaneous (no gene).
- H+ [periplasm] + Phosphate [periplasm] <=> H+ [cytosol] + Phosphate [cytosol]. Phosphate reversible transport via symport (periplasm), encoded by WP_069873632.1.
- H+ [periplasm] + Salmochelin-S4 [periplasm] => H+ [cytosol] + Salmochelin-S4 [extracellular space]. Salmochelin S4 transport secretion periplasm, no gene assigned.
- H+ [periplasm] + Sulfate [periplasm] => H+ [cytosol] + Sulfate [cytosol]. Sulfate transport in via proton symport (periplasm to cytoplasm), no gene assigned.
- ATP [cytosol] + H2O [cytosol] + Sulfate [periplasm] => ADP [cytosol] + H+ [cytosol] + Phosphate [cytosol] + Sulfate [cytosol]. Sulfate transport via ABC system (periplasm) (EC 3.6.3.25), no gene assigned.
- Zinc [cytosol] + H+ [periplasm] => H+ [cytosol] + Zinc [periplasm]. Zinc (Zn+2) transport out via proton antiport (periplasm), encoded by WP_069872407.1.
- Cadmium [cytosol] + H+ [periplasm] => H+ [cytosol] + Cadmium [periplasm]. Cadmium (Cd+2) transport out via proton antiport (periplasm), encoded by WP_069872407.1.
- Cadmium [periplasm] => Cadmium [cytosol]. Cadmium (+2) transport in via permease (no H+), no gene assigned.
- H+ [periplasm] + Potassium [periplasm] => H+ [cytosol] + Potassium [cytosol]. Potassium transport in via proton symport (periplasm), encoded by WP_069861307.1 or WP_069867826.1.
- Potassium [cytosol] + H+ [periplasm] => H+ [cytosol] + Potassium [periplasm]. Potassium transport out via proton antiport (periplasm), encoded by WP_069869229.1 or WP_079255972.1.
- Nickel [cytosol] + H+ [periplasm] => H+ [cytosol] + Nickel [periplasm]. Nickle (Ni+2) transport out via proton antiport (periplasm), encoded by WP_069872407.1.
- ATP [cytosol] + H2O [cytosol] + Nickel [periplasm] => ADP [cytosol] + H+ [cytosol] + Nickel [cytosol] + Phosphate [cytosol]. Nickel transport via ABC system (uptake, periplasm) (EC 3.6.3.24), encoded by WP_087684175.1 or (WP_069864791.1 and WP_069864793.1 and WP_079260623.1).